Glycerophospholipid metabolism in Collinsella aerofaciens ERR2230090
Subsystem of AGORA2 Collinsella aerofaciens ERR2230090, a genome-scale metabolic model of Collinsella aerofaciens ERR2230090, version 2.01. It holds 98 reactions and 15 genes.

reaction | equation | compartment | EC | gene rule | PMID
14-methyl-hexa-decanoyl-ACP[acyl-carrier-protein] transferase | 14-methyl-hexa-decanoyl-ACP + CoA ⇌ acyl carrier protein + fa12coa,Anteiso-C17:0 CoA Anteisoheptadecanoyl-CoA | cytosol | 2.3.1.180 | ERR2230090.contigs.RAST.CDS.882 | -
2-methylbutanoyl-CoA[acyl-carrier-protein] transferase | 2-methylbutanoyl-CoA(4-) + acyl carrier protein ⇌ 2-methylbutanoyl-ACP,2-methylbutyryl-ACP + CoA | cytosol | 2.3.1.180 | ERR2230090.contigs.RAST.CDS.882 | -
12-methyl-tetra-decanoyl-ACP[acyl-carrier-protein] transferase | 12-methyl-tetra-decanoyl-ACP + CoA ⇌ acyl carrier protein + fa4coa,Anteiso-C15:0 CoA Anteisopentadecanoyl-CoA | cytosol | 2.3.1.180 | ERR2230090.contigs.RAST.CDS.882 | -
2-methylpropionyl-CoA[acyl-carrier-protein] transferase | acyl carrier protein + isobutyryl-CoA(4-) ⇌ 2-methylpropionyl-ACP,isobutyryl-ACP + CoA | cytosol | 2.3.1.180 | ERR2230090.contigs.RAST.CDS.882 | -
14-methyl-pentadecanoyl-ACP[acyl-carrier-protein] transferase | 14-methyl-pentadecanoyl-ACP + CoA ⇌ acyl carrier protein + fa6coa,Iso-C16:0 CoA Isohexadecanoyl-CoA | cytosol | 2.3.1.180 | ERR2230090.contigs.RAST.CDS.882 | -
15-methyl-hexa-decanoyl-ACP[acyl-carrier-protein] transferase | 15-methyl-hexa-decanoyl-ACP + CoA ⇌ acyl carrier protein + fa11coa, Iso-C17:0 CoA Isoheptadecanoyl-CoA | cytosol | 2.3.1.180 | ERR2230090.contigs.RAST.CDS.882 | -
13-methyl-tetra-decanoyl-ACP[acyl-carrier-protein] transferase | 13-methyl-tetra-decanoyl-ACP + CoA ⇌ acyl carrier protein + fa3coa,Iso-C15:0 CoA Isopentadecanoyl-CoA | cytosol | 2.3.1.180 | ERR2230090.contigs.RAST.CDS.882 | -
12-methyl-tridecanoyl-ACP[acyl-carrier-protein] transferase | 12-methyl-tridecanoyl-ACP + CoA ⇌ acyl carrier protein + fa1coa,Iso-C14:0 CoA Isotetradecanoyl-CoA | cytosol | 2.3.1.180 | ERR2230090.contigs.RAST.CDS.882 | -
3-methylbutanoyl-CoA[acyl-carrier-protein] transferase | acyl carrier protein + Isovaleryl-CoA ⇌ 3-methylbutanoyl-ACP,isovaleryl-ACP + CoA | cytosol | 2.3.1.180 | ERR2230090.contigs.RAST.CDS.882 | -
hexadecanoyl-ACP[acyl-carrier-protein] transferase | CoA + Palmitoyl-ACP (n-C16:0ACP) ⇌ acyl carrier protein + Palmitoyl-CoA (n-C16:0CoA) | cytosol | 2.3.1.180 | ERR2230090.contigs.RAST.CDS.882 | -
stearyl-ACP[acyl-carrier-protein] transferase | CoA + Octadecanoyl-ACP (n-C18:0ACP) ⇌ acyl carrier protein + Stearoyl-CoA (n-C18:0CoA) | cytosol | 2.3.1.180 | ERR2230090.contigs.RAST.CDS.882 | -
tetradecanoyl-ACP[acyl-carrier-protein] transferase | CoA + Myristoyl-ACP (n-C14:0ACP) ⇌ acyl carrier protein + Tetradecanoyl-CoA (n-C14:0CoA) | cytosol | 2.3.1.180 | ERR2230090.contigs.RAST.CDS.882 | -
myristoyl-1-acylglycerol-3-phosphate O-acyltransferase | 1-tetradecanoyl-sn-glycerol 3-phosphate + Tetradecanoyl-CoA (n-C14:0CoA) → CoA + 1,2-ditetradecanoyl-sn-glycerol 3-phosphate | cytosol | 2.3.1.51 | ERR2230090.contigs.RAST.CDS.1639 | -
CDP-diacylglycerol synthetase (n-C14:0) | CTP + H+ + 1,2-ditetradecanoyl-sn-glycerol 3-phosphate → CDP-1,2-ditetradecanoylglycerol + Diphosphate | cytosol | 2.7.7.41 | ERR2230090.contigs.RAST.CDS.1557 | -
Phosphatidylglycerol synthase (n-C14:0) | CDP-1,2-ditetradecanoylglycerol + Glycerol 3-phosphate → CMP + H+ + Phosphatidylglycerophosphate (ditetradecanoyl, n-C14:0) | cytosol | 2.7.8.5 | ERR2230090.contigs.RAST.CDS.1621 or ERR2230090.contigs.RAST.CDS.1598 | -
stearoyl-1-acylglycerol-3-phosphate O-acyltransferase | 1-octadecanoyl-sn-glycerol 3-phosphate + Stearoyl-CoA (n-C18:0CoA) → CoA + 1,2-dioctadecanoyl-sn-glycerol 3-phosphate | cytosol | 2.3.1.51 | ERR2230090.contigs.RAST.CDS.1639 | -
CDP-diacylglycerol synthetase (n-C18:0) | CTP + H+ + 1,2-dioctadecanoyl-sn-glycerol 3-phosphate → CDP-1,2-dioctadecanoylglycerol + Diphosphate | cytosol | 2.7.7.41 | ERR2230090.contigs.RAST.CDS.1557 | -
Phosphatidylglycerol synthase (n-C18:0) | CDP-1,2-dioctadecanoylglycerol + Glycerol 3-phosphate → CMP + H+ + Phosphatidylglycerophosphate (dioctadecanoyl, n-C18:0) | cytosol | 2.7.8.5 | ERR2230090.contigs.RAST.CDS.1621 or ERR2230090.contigs.RAST.CDS.1598 | -
phosphatidylglycerol phosphate phosphatase (n-C18:0) | H2O + Phosphatidylglycerophosphate (dioctadecanoyl, n-C18:0) → Phosphatidylglycerol (dioctadecanoyl, n-C18:0) + phosphate | cytosol | 3.1.3.27 | - | -
stearoyl-cardiolipin synthase | 2 Phosphatidylglycerol (dioctadecanoyl, n-C18:0) ⇌ cardiolipin (tetraoctadecanoyl, n-C18:0) + Glycerol | cytosol | 2.7.8.- | - | -
anteisoheptadecanoyl-cardiolipin synthase | 2 Phosphatidylglycerol (14-methyl-hexadecanoyl, anteiso-C17) ⇌ cardiolipin (14-methyl-hexadecanoyl, anteiso-C17) + Glycerol | cytosol | 2.7.8.- | - | -
isoheptadecanoyl-cardiolipin synthase | 2 Phosphatidylglycerol (15-methyl-hexadecanoyl, iso-C17) ⇌ cardiolipin (15-methyl-hexadecanoyl, iso-C17) + Glycerol | cytosol | 2.7.8.- | - | -
Glycerol dehydrogenase | Glycerol + NAD+ → glycerone + H+ + NADH | cytosol | 1.1.1.6 | ERR2230090.contigs.RAST.CDS.1134 or ERR2230090.contigs.RAST.CDS.1763 or ERR2230090.contigs.RAST.CDS.1762 | -
Glycerol Kinase | ATP + Glycerol → ADP + Glycerol 3-phosphate + H+ | cytosol | 2.7.1.30 | ERR2230090.contigs.RAST.CDS.1014 | -
glycerol-3-phosphate acyltransferase (C12:0) | Dodecanoyl-ACP (n-C12:0ACP) + Glycerol 3-phosphate → 1-acyl-sn-glycerol 3-phosphate(2-) + acyl carrier protein | cytosol | 2.3.1.15 | ERR2230090.contigs.RAST.CDS.58 and ERR2230090.contigs.RAST.CDS.1635 | -
1-tetradecanoyl-sn-glycerol 3-phosphate O-acyltransferase (n-C12:0) | 1-acyl-sn-glycerol 3-phosphate(2-) + Dodecanoyl-ACP (n-C12:0ACP) → acyl carrier protein + 1,2-didodecanoyl-sn-glycerol 3-phosphate | cytosol | 2.3.1.51 | ERR2230090.contigs.RAST.CDS.1639 | -
CDP-diacylglycerol synthetase (n-C12:0) | CTP + H+ + 1,2-didodecanoyl-sn-glycerol 3-phosphate → CDP-1,2-didodecanoylglycerol + Diphosphate | cytosol | 2.7.7.41 | ERR2230090.contigs.RAST.CDS.1557 | -
Phosphatidylglycerol synthase (n-C12:0) | CDP-1,2-didodecanoylglycerol + Glycerol 3-phosphate → CMP + H+ + Phosphatidylglycerophosphate (didodecanoyl, n-C12:0) | cytosol | 2.7.8.5 | ERR2230090.contigs.RAST.CDS.1598 or ERR2230090.contigs.RAST.CDS.1621 | -
glycerol-3-phosphate acyltransferase (C14:0) | Glycerol 3-phosphate + Myristoyl-ACP (n-C14:0ACP) → 1-tetradecanoyl-sn-glycerol 3-phosphate + acyl carrier protein | cytosol | 2.3.1.15 | ERR2230090.contigs.RAST.CDS.58 and ERR2230090.contigs.RAST.CDS.1635 | -
1-tetradecanoyl-sn-glycerol 3-phosphate O-acyltransferase (n-C14:0) | 1-tetradecanoyl-sn-glycerol 3-phosphate + Myristoyl-ACP (n-C14:0ACP) → acyl carrier protein + 1,2-ditetradecanoyl-sn-glycerol 3-phosphate | cytosol | 2.3.1.51 | ERR2230090.contigs.RAST.CDS.1639 | -
glycerol-3-phosphate acyltransferase (C14:1) | Glycerol 3-phosphate + cis-tetradec-7-enoyl-[acyl-carrier protein] (n-C14:1) → 1-tetradec-7-enoyl-sn-glycerol 3-phosphate + acyl carrier protein | cytosol | 2.3.1.15 | ERR2230090.contigs.RAST.CDS.1635 and ERR2230090.contigs.RAST.CDS.58 | -
1-tetradec-7-enoyl-sn-glycerol 3-phosphate O-acyltransferase (n-C14:1) | 1-tetradec-7-enoyl-sn-glycerol 3-phosphate + cis-tetradec-7-enoyl-[acyl-carrier protein] (n-C14:1) → acyl carrier protein + 1,2-ditetradec-7-enoyl-sn-glycerol 3-phosphate | cytosol | 2.3.1.51 | ERR2230090.contigs.RAST.CDS.1639 | -
CDP-diacylglycerol synthetase (n-C14:1) | CTP + H+ + 1,2-ditetradec-7-enoyl-sn-glycerol 3-phosphate → CDP-1,2-ditetradec-7-enoylglycerol + Diphosphate | cytosol | 2.7.7.41 | ERR2230090.contigs.RAST.CDS.1557 | -
Phosphatidylglycerol synthase (n-C14:1) | CDP-1,2-ditetradec-7-enoylglycerol + Glycerol 3-phosphate → CMP + H+ + Phosphatidylglycerophosphate (ditetradec-7-enoyl, n-C14:1) | cytosol | 2.7.8.5 | ERR2230090.contigs.RAST.CDS.1598 or ERR2230090.contigs.RAST.CDS.1621 | -
glycerol-3-phosphate acyltransferase (C16:0) | Glycerol 3-phosphate + Palmitoyl-ACP (n-C16:0ACP) → 1-hexadecanoyl-sn-glycerol 3-phosphate + acyl carrier protein | cytosol | 2.3.1.15 | ERR2230090.contigs.RAST.CDS.58 and ERR2230090.contigs.RAST.CDS.1635 | -
palmitoyl-1-acylglycerol-3-phosphate O-acyltransferase | 1-hexadecanoyl-sn-glycerol 3-phosphate + Palmitoyl-CoA (n-C16:0CoA) → CoA + 1,2-dihexadecanoyl-sn-glycerol 3-phosphate | cytosol | 2.3.1.51 | ERR2230090.contigs.RAST.CDS.1639 | -
CDP-diacylglycerol synthetase (n-C16:0) | CTP + H+ + 1,2-dihexadecanoyl-sn-glycerol 3-phosphate → CDP-1,2-dihexadecanoylglycerol + Diphosphate | cytosol | 2.7.7.41 | ERR2230090.contigs.RAST.CDS.1557 | -
Phosphatidylglycerol synthase (n-C16:0) | CDP-1,2-dihexadecanoylglycerol + Glycerol 3-phosphate → CMP + H+ + Phosphatidylglycerophosphate (dihexadecanoyl, n-C16:0) | cytosol | 2.7.8.5 | ERR2230090.contigs.RAST.CDS.1621 or ERR2230090.contigs.RAST.CDS.1598 | -
1-hexadecanoyl-sn-glycerol 3-phosphate O-acyltransferase (n-C16:0) | 1-hexadecanoyl-sn-glycerol 3-phosphate + Palmitoyl-ACP (n-C16:0ACP) → acyl carrier protein + 1,2-dihexadecanoyl-sn-glycerol 3-phosphate | cytosol | 2.3.1.51 | ERR2230090.contigs.RAST.CDS.1639 | -
glycerol-3-phosphate acyltransferase (C16:1) | Glycerol 3-phosphate + cis-hexadec-9-enoyl-[acyl-carrier protein] (n-C16:1) → 1-hexadec-9-enoyl-sn-glycerol 3-phosphate + acyl carrier protein | cytosol | 2.3.1.15 | ERR2230090.contigs.RAST.CDS.58 and ERR2230090.contigs.RAST.CDS.1635 | -
1-hexadec-7-enoyl-sn-glycerol 3-phosphate O-acyltransferase (n-C16:1) | 1-hexadec-9-enoyl-sn-glycerol 3-phosphate + cis-hexadec-9-enoyl-[acyl-carrier protein] (n-C16:1) → acyl carrier protein + 1,2-dihexadec-9-enoyl-sn-glycerol 3-phosphate | cytosol | 2.3.1.51 | ERR2230090.contigs.RAST.CDS.1639 | -
CDP-diacylglycerol synthetase (n-C16:1) | CTP + H+ + 1,2-dihexadec-9-enoyl-sn-glycerol 3-phosphate → CDP-1,2-dihexadec-9-enoylglycerol + Diphosphate | cytosol | 2.7.7.41 | ERR2230090.contigs.RAST.CDS.1557 | -
Phosphatidylglycerol synthase (n-C16:1) | CDP-1,2-dihexadec-9-enoylglycerol + Glycerol 3-phosphate → CMP + H+ + Phosphatidylglycerophosphate (dihexadec-9-enoyl, n-C16:1) | cytosol | 2.7.8.5 | ERR2230090.contigs.RAST.CDS.1621 or ERR2230090.contigs.RAST.CDS.1598 | -
glycerol-3-phosphate acyltransferase (C18:0) | Glycerol 3-phosphate + Octadecanoyl-ACP (n-C18:0ACP) → 1-octadecanoyl-sn-glycerol 3-phosphate + acyl carrier protein | cytosol | 2.3.1.15 | ERR2230090.contigs.RAST.CDS.58 and ERR2230090.contigs.RAST.CDS.1635 | -
1-octadecanoyl-sn-glycerol 3-phosphate O-acyltransferase (n-C18:0) | 1-octadecanoyl-sn-glycerol 3-phosphate + Octadecanoyl-ACP (n-C18:0ACP) → acyl carrier protein + 1,2-dioctadecanoyl-sn-glycerol 3-phosphate | cytosol | 2.3.1.51 | ERR2230090.contigs.RAST.CDS.1639 | -
glycerol-3-phosphate acyltransferase (C18:1) | Glycerol 3-phosphate + cis-octadec-11-enoyl-[acyl-carrier protein] (n-C18:1) → 1-octadec-11-enoyl-sn-glycerol 3-phosphate + acyl carrier protein | cytosol | 2.3.1.15 | ERR2230090.contigs.RAST.CDS.1635 and ERR2230090.contigs.RAST.CDS.58 | -
1-octadec-7-enoyl-sn-glycerol 3-phosphate O-acyltransferase (n-C18:1) | 1-octadec-11-enoyl-sn-glycerol 3-phosphate + cis-octadec-11-enoyl-[acyl-carrier protein] (n-C18:1) → acyl carrier protein + 1,2-dioctadec-11-enoyl-sn-glycerol 3-phosphate | cytosol | 2.3.1.51 | ERR2230090.contigs.RAST.CDS.1639 | -
CDP-diacylglycerol synthetase (n-C18:1) | CTP + H+ + 1,2-dioctadec-11-enoyl-sn-glycerol 3-phosphate → CDP-1,2-dioctadec-11-enoylglycerol + Diphosphate | cytosol | 2.7.7.41 | ERR2230090.contigs.RAST.CDS.1557 | -
Phosphatidylglycerol synthase (n-C18:1) | CDP-1,2-dioctadec-11-enoylglycerol + Glycerol 3-phosphate → CMP + H+ + Phosphatidylglycerophosphate (dioctadec-11-enoyl, n-C18:1) | cytosol | 2.7.8.5 | ERR2230090.contigs.RAST.CDS.1598 or ERR2230090.contigs.RAST.CDS.1621 | -
anteisopentadecanoyl-glycerol-3-phosphate O-acyltransferase | fa4coa,Anteiso-C15:0 CoA Anteisopentadecanoyl-CoA + Glycerol 3-phosphate + H+ → 1-anteisopentadecanoyl-sn-glycerol 3-phosphate (12-methyl-tetradecanoyl, anteiso-C15) + CoA | cytosol | 2.3.1.15 | ERR2230090.contigs.RAST.CDS.58 and ERR2230090.contigs.RAST.CDS.1635 | -
anteisopentadecanoyl-1-acylglycerol-3-phosphate O-acyltransferase | 1-anteisopentadecanoyl-sn-glycerol 3-phosphate (12-methyl-tetradecanoyl, anteiso-C15) + fa4coa,Anteiso-C15:0 CoA Anteisopentadecanoyl-CoA → CoA + H+ + 1,2-dianteisopentadecanoyl-sn-glycerol 3-phosphate (12-methyl-tetradecanoyl, anteiso-C15) | cytosol | 2.3.1.51 | ERR2230090.contigs.RAST.CDS.1639 | -
anteisopentadecanoyl-phosphatidate cytidylyltransferase | CTP + H+ + 1,2-dianteisopentadecanoyl-sn-glycerol 3-phosphate (12-methyl-tetradecanoyl, anteiso-C15) → CDP-1,2-dianteisopentadecanoylglycerol (12-methyl-tetradecanoyl, anteiso-C15) + Diphosphate | cytosol | 2.7.7.41 | ERR2230090.contigs.RAST.CDS.1557 | -
anteisopentadecanoyl-CDPdiacylglycerolsn-glycerol-3-phosphate 3-phosphatidyltransferase | CDP-1,2-dianteisopentadecanoylglycerol (12-methyl-tetradecanoyl, anteiso-C15) + Glycerol 3-phosphate → CMP + H+ + Phosphatidylglycerophosphate (12-methyl-tetradecanoyl, anteiso-C15) | cytosol | 2.7.8.5 | ERR2230090.contigs.RAST.CDS.1621 or ERR2230090.contigs.RAST.CDS.1598 | -
anteisoheptadecanoyl-glycerol-3-phosphate O-acyltransferase | fa12coa,Anteiso-C17:0 CoA Anteisoheptadecanoyl-CoA + Glycerol 3-phosphate → 1-anteisoheptadecanoyl-sn-glycerol 3-phosphate (14-methyl-hexadecanoyl, anteiso-C17) + CoA | cytosol | 2.3.1.15 | ERR2230090.contigs.RAST.CDS.1635 and ERR2230090.contigs.RAST.CDS.58 | -
anteisoheptadecanoyl-1-acylglycerol-3-phosphate O-acyltransferase | 1-anteisoheptadecanoyl-sn-glycerol 3-phosphate (14-methyl-hexadecanoyl, anteiso-C17) + fa12coa,Anteiso-C17:0 CoA Anteisoheptadecanoyl-CoA → CoA + 1,2-dianteisoheptadecanoyl-sn-glycerol 3-phosphate (14-methyl-hexadecanoyl, anteiso-C17) | cytosol | 2.3.1.51 | ERR2230090.contigs.RAST.CDS.1639 | -
anteisoheptadecanoyl-phosphatidate cytidylyltransferase | CTP + H+ + 1,2-dianteisoheptadecanoyl-sn-glycerol 3-phosphate (14-methyl-hexadecanoyl, anteiso-C17) → CDP-1,2-dianteisoheptadecanoylglycerol (14-methyl-hexadecanoyl, anteiso-C17) + Diphosphate | cytosol | 2.7.7.41 | ERR2230090.contigs.RAST.CDS.1557 | -
anteisoheptadecanoyl-CDPdiacylglycerolsn-glycerol-3-phosphate 3-phosphatidyltransferase | CDP-1,2-dianteisoheptadecanoylglycerol (14-methyl-hexadecanoyl, anteiso-C17) + Glycerol 3-phosphate → CMP + H+ + Phosphatidylglycerophosphate (14-methyl-hexadecanoyl, anteiso-C17) | cytosol | 2.7.8.5 | ERR2230090.contigs.RAST.CDS.1621 or ERR2230090.contigs.RAST.CDS.1598 | -
anteisoheptadecanoyl-Phosphatidylglycerophosphate phosphohydrolase | H2O + Phosphatidylglycerophosphate (14-methyl-hexadecanoyl, anteiso-C17) → Phosphatidylglycerol (14-methyl-hexadecanoyl, anteiso-C17) + phosphate | cytosol | 3.1.3.27 | - | -
anteisoheptadecanoyl-CDPdiacylglycerol-serine O-phosphatidyltransferase | CDP-1,2-dianteisoheptadecanoylglycerol (14-methyl-hexadecanoyl, anteiso-C17) + L-serine → CMP + H+ + Phosphatidylserine (14-methyl-hexadecanoyl, anteiso-C17) | cytosol | 2.7.8.8 | - | -
anteisoheptadecanoyl-phosphatidylserine decarboxylase | H+ + Phosphatidylserine (14-methyl-hexadecanoyl, anteiso-C17) → CO2 + Phosphatidylethanolamine (14-methyl-hexadecanoyl, anteiso-C17) | cytosol | 4.1.1.65 | - | -
isotetradecanoyl-glycerol-3-phosphate O-acyltransferase | Glycerol 3-phosphate + H+ + fa1coa,Iso-C14:0 CoA Isotetradecanoyl-CoA → 1-isotetradecanoyl-sn-glycerol 3-phosphate (12-methyl-tridecanoyl, iso-C14) + CoA | cytosol | 2.3.1.15 | ERR2230090.contigs.RAST.CDS.1635 and ERR2230090.contigs.RAST.CDS.58 | -
isotetradecanoyl-1-acylglycerol-3-phosphate O-acyltransferase | 1-isotetradecanoyl-sn-glycerol 3-phosphate (12-methyl-tridecanoyl, iso-C14) + fa1coa,Iso-C14:0 CoA Isotetradecanoyl-CoA → CoA + H+ + 1,2-diisotetradecanoyl-sn-glycerol 3-phosphate (12-methyl-tridecanoyl, iso-C14) | cytosol | 2.3.1.51 | ERR2230090.contigs.RAST.CDS.1639 | -
isotetradecanoyl-phosphatidate cytidylyltransferase | CTP + H+ + 1,2-diisotetradecanoyl-sn-glycerol 3-phosphate (12-methyl-tridecanoyl, iso-C14) → CDP-1,2-diisotetradecanoylglycerol (12-methyl-tridecanoyl, iso-C14) + Diphosphate | cytosol | 2.7.7.41 | ERR2230090.contigs.RAST.CDS.1557 | -
isotetradecanoyl-CDPdiacylglycerolsn-glycerol-3-phosphate 3-phosphatidyltransferase | CDP-1,2-diisotetradecanoylglycerol (12-methyl-tridecanoyl, iso-C14) + Glycerol 3-phosphate → CMP + H+ + Phosphatidylglycerophosphate (12-methyltridecanoyl, iso-C14) | cytosol | 2.7.8.5 | ERR2230090.contigs.RAST.CDS.1621 or ERR2230090.contigs.RAST.CDS.1598 | -
isopentadecanoyl-glycerol-3-phosphate O-acyltransferase | Glycerol 3-phosphate + H+ + fa3coa,Iso-C15:0 CoA Isopentadecanoyl-CoA → 1-isopentadecanoyl-sn-glycerol 3-phosphate (13-methyl-tetradecanoyl, iso-C15) + CoA | cytosol | 2.3.1.15 | ERR2230090.contigs.RAST.CDS.1635 and ERR2230090.contigs.RAST.CDS.58 | -
isopentadecanoyl-1-acylglycerol-3-phosphate O-acyltransferase | 1-isopentadecanoyl-sn-glycerol 3-phosphate (13-methyl-tetradecanoyl, iso-C15) + fa3coa,Iso-C15:0 CoA Isopentadecanoyl-CoA → CoA + H+ + 1,2-diisopentadecanoyl-sn-glycerol 3-phosphate (13-methyl-tetradecanoyl, iso-C15) | cytosol | 2.3.1.51 | ERR2230090.contigs.RAST.CDS.1639 | -
isopentadecanoyl-phosphatidate cytidylyltransferase | CTP + H+ + 1,2-diisopentadecanoyl-sn-glycerol 3-phosphate (13-methyl-tetradecanoyl, iso-C15) → CDP-1,2-diisopentadecanoylglycerol (13-methyl-tetradecanoyl, iso-C15) + Diphosphate | cytosol | 2.7.7.41 | ERR2230090.contigs.RAST.CDS.1557 | -
isopentadecanoyl-CDPdiacylglycerolsn-glycerol-3-phosphate 3-phosphatidyltransferase | CDP-1,2-diisopentadecanoylglycerol (13-methyl-tetradecanoyl, iso-C15) + Glycerol 3-phosphate → CMP + H+ + Phosphatidylglycerophosphate (13-methyltetradecanoyl, iso-C15) | cytosol | 2.7.8.5 | ERR2230090.contigs.RAST.CDS.1598 or ERR2230090.contigs.RAST.CDS.1621 | -
isohexadecanoyl-glycerol-3-phosphate O-acyltransferase | Glycerol 3-phosphate + H+ + fa6coa,Iso-C16:0 CoA Isohexadecanoyl-CoA → 1-isohexadecanoyl-sn-glycerol 3-phosphate (14-methyl-pentadecanoyl, iso-C16) + CoA | cytosol | 2.3.1.15 | ERR2230090.contigs.RAST.CDS.1635 and ERR2230090.contigs.RAST.CDS.58 | -
isohexadecanoyl-1-acylglycerol-3-phosphate O-acyltransferase | 1-isohexadecanoyl-sn-glycerol 3-phosphate (14-methyl-pentadecanoyl, iso-C16) + fa6coa,Iso-C16:0 CoA Isohexadecanoyl-CoA → CoA + H+ + 1,2-diisohexadecanoyl-sn-glycerol 3-phosphate (14-methyl-pentadecanoyl, iso-C16) | cytosol | 2.3.1.51 | ERR2230090.contigs.RAST.CDS.1639 | -
isohexadecanoyl-phosphatidate cytidylyltransferase | CTP + H+ + 1,2-diisohexadecanoyl-sn-glycerol 3-phosphate (14-methyl-pentadecanoyl, iso-C16) → CDP-1,2-diisohexadecanoylglycerol (14-methyl-pentadecanoyl, iso-C16) + Diphosphate | cytosol | 2.7.7.41 | ERR2230090.contigs.RAST.CDS.1557 | -
isohexadecanoyl-CDPdiacylglycerolsn-glycerol-3-phosphate 3-phosphatidyltransferase | CDP-1,2-diisohexadecanoylglycerol (14-methyl-pentadecanoyl, iso-C16) + Glycerol 3-phosphate → CMP + H+ + Phosphatidylglycerophosphate (14-methylpentadecanoyl, iso-C16) | cytosol | 2.7.8.5 | ERR2230090.contigs.RAST.CDS.1621 or ERR2230090.contigs.RAST.CDS.1598 | -
isoheptadecanoyl-glycerol-3-phosphate O-acyltransferase | Glycerol 3-phosphate + fa11coa, Iso-C17:0 CoA Isoheptadecanoyl-CoA → 1-isoheptadecanoyl-sn-glycerol 3-phosphate (15-methyl-hexadecanoyl, iso-C17) + CoA | cytosol | 2.3.1.15 | ERR2230090.contigs.RAST.CDS.58 and ERR2230090.contigs.RAST.CDS.1635 | -
isoheptadecanoyl-1-acylglycerol-3-phosphate O-acyltransferase | 1-isoheptadecanoyl-sn-glycerol 3-phosphate (15-methyl-hexadecanoyl, iso-C17) + fa11coa, Iso-C17:0 CoA Isoheptadecanoyl-CoA → CoA + 1,2-diisoheptadecanoyl-sn-glycerol 3-phosphate (15-methyl-hexadecanoyl, iso-C17) | cytosol | 2.3.1.51 | ERR2230090.contigs.RAST.CDS.1639 | -
isoheptadecanoyl-phosphatidate cytidylyltransferase | CTP + H+ + 1,2-diisoheptadecanoyl-sn-glycerol 3-phosphate (15-methyl-hexadecanoyl, iso-C17) → CDP-1,2-diisoheptadecanoylglycerol (15-methyl-hexadecanoyl, iso-C17) + Diphosphate | cytosol | 2.7.7.41 | ERR2230090.contigs.RAST.CDS.1557 | -
isoheptadecanoyl-CDPdiacylglycerolsn-glycerol-3-phosphate 3-phosphatidyltransferase | CDP-1,2-diisoheptadecanoylglycerol (15-methyl-hexadecanoyl, iso-C17) + Glycerol 3-phosphate → CMP + H+ + Phosphatidylglycerophosphate (15-methyl-hexadecanoyl, iso-C17) | cytosol | 2.7.8.5 | ERR2230090.contigs.RAST.CDS.1598 or ERR2230090.contigs.RAST.CDS.1621 | -
isoheptadecanoyl-Phosphatidylglycerophosphate phosphohydrolase | H2O + Phosphatidylglycerophosphate (15-methyl-hexadecanoyl, iso-C17) → Phosphatidylglycerol (15-methyl-hexadecanoyl, iso-C17) + phosphate | cytosol | 3.1.3.27 | - | -
isoheptadecanoyl-CDPdiacylglycerol-serine O-phosphatidyltransferase | CDP-1,2-diisoheptadecanoylglycerol (15-methyl-hexadecanoyl, iso-C17) + L-serine → CMP + H+ + Phosphatidylserine (15-methyl-hexadecanoyl, iso-C17) | cytosol | 2.7.8.8 | - | -
isoheptadecanoyl-phosphatidylserine decarboxylase | H+ + Phosphatidylserine (15-methyl-hexadecanoyl, iso-C17) → CO2 + Phosphatidylethanolamine (15-methyl-hexadecanoyl, iso-C17) | cytosol | 4.1.1.65 | - | -
glycerol-3-phosphate cytidylyltransferase | CTP + Glycerol 3-phosphate + H+ → CDPglycerol + Diphosphate | cytosol | 2.7.7.39 | ERR2230090.contigs.RAST.CDS.1498 | -
Glycerol-3-Phosphate Dehydrogenase (NAD) | Glycerol 3-phosphate + NAD+ ⇌ Dihydroxyacetone phosphate + H+ + NADH | cytosol | 1.1.1.94 | ERR2230090.contigs.RAST.CDS.1634 | -
glycerol-3-phosphate dehydrogenase (NADP) | Glycerol 3-phosphate + NADP+ → Dihydroxyacetone phosphate + H+ + NADPH | cytosol | 1.1.1.94 | ERR2230090.contigs.RAST.CDS.1634 | -
Phosphatidylserine syntase (n-C18:0) | CDP-1,2-dioctadecanoylglycerol + L-serine → CMP + H+ + phosphatidylserine (dioctadecanoyl, n-C18:0) | cytosol | 2.7.8.8 | - | -
Phosphatidylserine decarboxylase (n-C18:0) | H+ + phosphatidylserine (dioctadecanoyl, n-C18:0) → CO2 + phosphatidylethanolamine (dioctadecanoyl, n-C18:0) | cytosol | 4.1.1.65 | - | -
apolipoprotein N acyl transferase | Acetyl-CoA + H2O + 2,3,4,5-Tetrahydrodipicolinate ⇌ N Acetyl L 2 amino 6 oxopimelate + CoA | cytosol | 2.3.1.- | ERR2230090.contigs.RAST.CDS.620 | -
diacylglycerol kinase (n-C12:0) | 1,2-Diacyl-sn-glycerol (didodecanoyl, n-C12:0) + ATP → ADP + H+ + 1,2-didodecanoyl-sn-glycerol 3-phosphate | cytosol | 2.7.1.107 | ERR2230090.contigs.RAST.CDS.1588 | -
diacylglycerol kinase (n-C14:0) | 1,2-Diacyl-sn-glycerol (ditetradecanoyl, n-C14:0) + ATP → ADP + H+ + 1,2-ditetradecanoyl-sn-glycerol 3-phosphate | cytosol | 2.7.1.107 | ERR2230090.contigs.RAST.CDS.1588 | -
diacylglycerol kinase (n-C14:1) | 1,2-Diacyl-sn-glycerol (ditetradec-7-enoyl, n-C14:1) + ATP → ADP + H+ + 1,2-ditetradec-7-enoyl-sn-glycerol 3-phosphate | cytosol | 2.7.1.107 | ERR2230090.contigs.RAST.CDS.1588 | -
diacylglycerol kinase (n-C16:0) | 1,2-Diacyl-sn-glycerol (dihexadecanoyl, n-C16:0) + ATP → ADP + H+ + 1,2-dihexadecanoyl-sn-glycerol 3-phosphate | cytosol | 2.7.1.107 | ERR2230090.contigs.RAST.CDS.1588 | -
diacylglycerol kinase (n-C16:1) | 1,2-Diacyl-sn-glycerol (dihexadec-9-enoyl, n-C16:1) + ATP → ADP + H+ + 1,2-dihexadec-9-enoyl-sn-glycerol 3-phosphate | cytosol | 2.7.1.107 | ERR2230090.contigs.RAST.CDS.1588 | -
diacylglycerol kinase (n-C18:0) | 1,2-Diacyl-sn-glycerol (dioctadecanoyl, n-C18:0) + ATP → ADP + H+ + 1,2-dioctadecanoyl-sn-glycerol 3-phosphate | cytosol | 2.7.1.107 | ERR2230090.contigs.RAST.CDS.1588 | -
diacylglycerol kinase (n-C18:1) | 1,2-Diacyl-sn-glycerol (dioctadec-11-enoyl, n-C18:1) + ATP → ADP + H+ + 1,2-dioctadec-11-enoyl-sn-glycerol 3-phosphate | cytosol | 2.7.1.107 | ERR2230090.contigs.RAST.CDS.1588 | -
anteisoheptadecanoyl-Diacylglycerol kinase | 1,2-Dianteisoheptadecanoyl-sn-glycerol + ATP → ADP + H+ + 1,2-dianteisoheptadecanoyl-sn-glycerol 3-phosphate (14-methyl-hexadecanoyl, anteiso-C17) | cytosol | 2.7.1.107 | ERR2230090.contigs.RAST.CDS.1588 | -
anteisopentadecanoyl-Diacylglycerol kinase | 1,2-Dianteisopentadecanoyl-sn-glycerol + ATP → ADP + H+ + 1,2-dianteisopentadecanoyl-sn-glycerol 3-phosphate (12-methyl-tetradecanoyl, anteiso-C15) | cytosol | 2.7.1.107 | ERR2230090.contigs.RAST.CDS.1588 | -
isoheptadecanoyl-Diacylglycerol kinase | 1,2-Diisoheptadecanoyl-sn-glycerol + ATP → ADP + H+ + 1,2-diisoheptadecanoyl-sn-glycerol 3-phosphate (15-methyl-hexadecanoyl, iso-C17) | cytosol | 2.7.1.107 | ERR2230090.contigs.RAST.CDS.1588 | -
isohexadecanoyl-Diacylglycerol kinase | 1,2-Diisohexadecanoyl-sn-glycerol + ATP → ADP + H+ + 1,2-diisohexadecanoyl-sn-glycerol 3-phosphate (14-methyl-pentadecanoyl, iso-C16) | cytosol | 2.7.1.107 | ERR2230090.contigs.RAST.CDS.1588 | -
isopentadecanoyl-Diacylglycerol kinase | 1,2-Diisopentadecanoyl-sn-glycerol + ATP → ADP + H+ + 1,2-diisopentadecanoyl-sn-glycerol 3-phosphate (13-methyl-tetradecanoyl, iso-C15) | cytosol | 2.7.1.107 | ERR2230090.contigs.RAST.CDS.1588 | -
isotetradecanoyl-Diacylglycerol kinase | 1,2-Diisotetradecanoyl-sn-glycerol + ATP → ADP + H+ + 1,2-diisotetradecanoyl-sn-glycerol 3-phosphate (12-methyl-tridecanoyl, iso-C14) | cytosol | 2.7.1.107 | ERR2230090.contigs.RAST.CDS.1588 | -